MapMan bin: External stimuli response > virus > virus infection > resistance factor (BTR1)
Species: Eucalyptus grandis
Database: MapMan bin assignment (PLAZA 5.0)
Identifier: 26.11.3.2
Parent bin: External stimuli response > virus > virus infection

Genes assigned to this bin (1):
- LOC104454137 (protein BTR1)
